# RNA degradation - Bacillus toyonensis
KEGG pathway bty03018
Organism: Bacillus toyonensis (Prokaryotes > Bacteria > Bacilli > Bacillus)
Projected from a reference pathway through KEGG orthologs, so not all of it need apply to this organism.
Class: Genetic Information Processing > Folding, sorting and degradation

The correct processing, quality control and turnover of cellular RNA molecules are critical to many aspects in the expression of genetic information. In eukaryotes, two major pathways of mRNA decay exist and both pathways are initiated by poly(A) shortening of the mRNA. In the 5' to 3' pathway, this is followed by decapping which then permits the 5' to 3' exonucleolytic degradation of transcripts. In the 3' to 5' pathway, the exosome, a large multisubunit complex, plays a key role. The exosome exists in archaeal cells, too. In bacteria, endoribonuclease E, a key enzyme involved in RNA decay and processing, organizes a protein complex called degradosome. RNase E or R interacts with the phosphate-dependent exoribonuclease polynucleotide phosphorylase, DEAD-box helicases, and additional factors in the RNA-degrading complex.

Genes:
- Btoyo_0233: NUDIX hydrolase [K08311; EC 3.6.1.-]
- Btoyo_2336: Enolase [K01689; EC 4.2.1.11]
- Btoyo_1042: Polyribonucleotide nucleotidyltransferase [K00962; EC 2.7.7.8]
- Btoyo_2330: 3'-to-5' exoribonuclease RNase R [K12573; EC 3.1.13.1]
- Btoyo_2649: ATP-dependent RNA helicase YxiN [K05592; EC 5.6.2.7]
- Btoyo_2933: Cold-shock DEAD-box protein A [K05592; EC 5.6.2.7]
- Btoyo_0102: ATP-dependent DNA helicase RecQ [K03654; EC 5.6.2.4]
- Btoyo_4123: ATP-dependent DNA helicase, RecQ family [K03654; EC 5.6.2.4]
- Btoyo_2534: Transcription termination factor Rho [K03628]
- Btoyo_1013: Hydrolase (HAD superfamily) [K18682; EC 3.1.-.-]
- Btoyo_1033: Zn-dependent hydrolase, RNA-metabolising, CPSF [K12574; EC 3.1.-.-]
- Btoyo_1221: Zn-dependent hydrolase, RNA-metabolising, CPSF [K12574; EC 3.1.-.-]
- Btoyo_1836: 6-phosphofructokinase [K00850; EC 2.7.1.11]
- Btoyo_1555: Chaperone protein DnaK [K04043]
- Btoyo_2969: Heat shock protein 60 family chaperone GroEL [K04077; EC 5.6.1.7]
- Btoyo_0944: RNA-binding protein Hfq [K03666]
- Btoyo_4255: RNA-binding protein Hfq [K03666]
- Btoyo_5064: RNA-binding protein Hfq [K03666]
- Btoyo_1237: Polyphosphate kinase [K00937; EC 2.7.4.1]
